PpGpp biosynthesis in Actinacidiphila rubida

Class: Purine metabolism. Proteins placed by automatic annotation (unreviewed entries).

Sub-pathway: ppGpp from GTP
Step 1 of 2: GTP diphosphokinase (EC 2.7.6.5). Genes: SAMN05216267_10257 (A0A1H8PAR1)
  GTP + ATP = guanosine 3'-diphosphate 5'-triphosphate + AMP [RHEA:22088]
